# Quorum sensing - Brevibacillus aydinogluensis
KEGG pathway bayd02024
Organism: Brevibacillus aydinogluensis (Prokaryotes > Bacteria > Bacilli > Brevibacillus)
Genes are placed on KEGG's reference pathway by orthology. The organism may not use every step.
Only part of this genome's gene assignments is listed here.
Class: Cellular Processes > Cellular community - prokaryotes

Interactions and regulation (reference wiring, genes placed by orthology)
- spo0F activates spo0A by phosphorylation.

Genes
- trpE (BSPP4475_10975): anthranilate synthase component I [K01657; EC 4.1.3.27]
- BSPP4475_14595: Long-chain fatty acid--CoA ligase [K01897; EC 6.2.1.3]
- BSPP4475_17665: ABC transporter ATP-binding protein [K01995]
- BSPP4475_17965: Branched-chain amino acid ABC transporter ATP-binding protein [K01995]
- BSPP4475_17660: ABC transporter ATP-binding protein [K01996]
- livF (BSPP4475_17960): ABC-type branched-chain amino acid transport system, ATPase component LivF [K01996]
- BSPP4475_17675: ABC transporter permease [K01997]
- livH (BSPP4475_17975): Branched-chain amino acid ABC-type transport system, permease component [K01997]
- BSPP4475_17670: Branched-chain amino acid ABC transporter permease [K01998]
- BSPP4475_17970: Branched-chain amino acid ABC transporter permease [K01998]
- BSPP4475_02540: Branched chain amino acid ABC transporter substrate-binding protein [K01999]
- BSPP4475_04070: Branched chain amino acid ABC transporter substrate-binding protein [K01999]
- BSPP4475_17680: ABC transporter substrate-binding protein [K01999]
- BSPP4475_17895: Branched chain amino acid ABC transporter substrate-binding protein [K01999]
- spo0F (BSPP4475_00980): two-component system, response regulator, stage 0 sporulation protein F [K02490]
- secA2 (BSPP4475_02190): accessory Sec system translocase SecA2 [K03070; EC 7.4.2.8]
- secE (BSPP4475_19715): preprotein translocase subunit SecE [K03073]
- secG (BSPP4475_02635): preprotein translocase subunit SecG [K03075]
- secY (BSPP4475_19530): preprotein translocase subunit SecY [K03076]
- ffh (BSPP4475_07700): signal recognition particle protein [K03106; EC 3.6.5.4]
- ftsY (BSPP4475_07650): signal recognition particle-docking protein FtsY [K03110]
- yajC (BSPP4475_13750): preprotein translocase subunit YajC [K03210]
- yidC (BSPP4475_00020): Membrane protein insertase YidC [K03217]
- hfq (BSPP4475_09445): host factor-I protein [K03666]
- BSPP4475_02040: DNA-binding response regulator [K07692]
- spo0A (BSPP4475_11620): two-component system, response regulator, stage 0 sporulation protein A [K07699]
- agrB (BSPP4475_02330): accessory gene regulator B [K07813]
- BSPP4475_11400: ATP-binding cassette domain-containing protein [K10823]
- ribD (BSPP4475_03690): bifunctional diaminohydroxyphosphoribosylaminopyrimidine deaminase/5-amino-6-(5-phosphoribosylamino)uracil reductase RibD [K11752; EC 3.5.4.26, 1.1.1.193]
- secD (BSPP4475_13720): Protein translocase subunit SecD [K12257]
- BSPP4475_11420: ABC transporter substrate-binding protein [K15580]
- BSPP4475_13300: ABC transporter substrate-binding protein [K15580]
- BSPP4475_18705: ABC transporter substrate-binding protein [K15580]
- BSPP4475_11415: Peptide ABC transporter permease [K15581]
- BSPP4475_14220: Peptide ABC transporter permease [K15581]
- BSPP4475_11410: Diguanylate cyclase [K15582]
- BSPP4475_14215: ABC-type dipeptide/oligopeptide/nickel transport system, permease component [K15582]
- dppD (BSPP4475_11405): ABC-type dipeptide/oligopeptide/nickel transport system, ATPase component [K15583]
- BSPP4475_14210: Peptide ABC transporter ATP-binding protein [K15583]
